Clusters of the STRING functional association network
Organism: Bacillus cytotoxicus NVH 391-98
Each line gives the genes, then the name.

ABS20677.1, ABS20678.1, ABS21437.1, msrA, ABS21833.1, ABS21907.1, ABS23441.1, ABS23743.1, ABS23785.1, ABS23898.1, msrB, ABS24146.1 -> Response to oxidative stress, and Thioredoxin
ABS21437.1, msrA, ABS21907.1, ABS23785.1, msrB, ABS24146.1 -> Mixed, incl. Peptide methionine sulfoxide reductase, and Thioredoxin
ABS20677.1, ABS20678.1, ABS21833.1, ABS23441.1, ABS23743.1, ABS23898.1 -> Mixed, incl. Thioredoxin-disulfide reductase activity, and Redoxin
rnj, rnj-2, rnhB, ABS22727.1, rnj-3 -> Ribonuclease J, and Ribonuclease HII
uppP, ABS21057.1, ABS21151.1, uppP-2, ABS22016.1, ABS22322.1, ABS23243.1, ABS23244.1, ABS23248.1, ABS23249.1, ABS23250.1, recO, ABS23252.1, era, ABS23254.1, ybeY, ABS23256.1, ABS23257.1, ABS23260.1, ABS23262.1, ABS23263.1, prmA -> Mixed, incl. Peptidoglycan biosynthesis, and Ribosome biogenesis
ABS21057.1, ABS21151.1, ABS23243.1, ABS23244.1, ABS23248.1, ABS23249.1, ABS23250.1, recO, ABS23252.1, era, ybeY, ABS23256.1, ABS23257.1, ABS23260.1, ABS23262.1, ABS23263.1, prmA -> Mostly uncharacterized, incl. Ribosome biogenesis, and AAA domain
recO, era, ybeY, ABS23256.1, ABS23257.1 -> Mixed, incl. AAA domain, and K Homology domain, type 2
ABS21057.1, ABS21151.1, ABS23243.1, ABS23244.1, ABS23248.1, ABS23249.1, ABS23250.1, ABS23252.1 -> Mixed, incl. Catabolite repression, and Polysaccharide biosynthesis protein
uppP, uppP-2, ABS22016.1, ABS22322.1, ABS23254.1 -> Undecaprenyl-diphosphatase, and Undecaprenyl-diphosphatase UppP
dnaA, mprF, ABS21512.1, ABS21513.1, ABS21514.1, ABS21516.1, ABS21517.1, ABS21518.1, ABS21847.1, ABS22581.1, ABS22681.1, smc, scpB, scpA, ABS23566.1, ABS24200.1, ABS24201.1, noc -> Mixed, incl. Chromosome segregation, and Regulation of DNA replication
dnaA, ABS21847.1, ABS22581.1, ABS22681.1, smc, scpB, scpA, ABS23566.1, ABS24200.1, ABS24201.1, noc -> Chromosome segregation, and Regulation of DNA replication
ABS22681.1, ABS23566.1, ABS24200.1, ABS24201.1, noc -> ParB/Sulfiredoxin, and FtsK alpha domain
mprF, ABS21512.1, ABS21513.1, ABS21514.1, ABS21516.1, ABS21517.1, ABS21518.1 -> Mixed, incl. Manganese/iron superoxide dismutase, and Pseudouridine synthase, RsuA/RluB/E/F
